Organism: Fictibacillus aquaticus. Proteins placed by automatic annotation (unreviewed entries).

Sub-pathway: 5-aminolevulinate from L-glutamyl-tRNA(Glu)
Step 1 of 2: glutamyl-tRNA reductase (EC 1.2.1.70). Genes: hemA (CGZ90_09385, A0A235F9X3)
  (S)-4-amino-5-oxopentanoate + tRNA(Glu) + NADP(+) = L-glutamyl-tRNA(Glu) + NADPH + H(+) [RHEA:12344]
Step 2 of 2: glutamate-1-semialdehyde 2,1-aminomutase (EC 5.4.3.8). Genes: hemL (CGZ90_15575, A0A235F5H2), hemL (CGZ90_09360, A0A235FAT1)
  (S)-4-amino-5-oxopentanoate = 5-aminolevulinate [RHEA:14265]

Sub-pathway: coproporphyrinogen-III from 5-aminolevulinate
Step 1 of 4: porphobilinogen synthase (EC 4.2.1.24). Genes: CGZ90_09365 (A0A235FAR0)
  2 5-aminolevulinate = porphobilinogen + 2 H2O + H(+) [RHEA:24064]
Step 3 of 4: uroporphyrinogen-III synthase (EC 4.2.1.75). Genes: CGZ90_09370 (A0A235FBE8)
  hydroxymethylbilane = uroporphyrinogen III + H2O [RHEA:18965]
Step 4 of 4: uroporphyrinogen decarboxylase (EC 4.1.1.37). Genes: hemE (CGZ90_07395, A0A235FFC7)
  uroporphyrinogen III + 4 H(+) = coproporphyrinogen III + 4 CO2 [RHEA:19865]

Pathway: protoporphyrin-IX biosynthesis (porphyrin-containing compound metabolism) in Fictibacillus aquaticus.
